Organism: Sus scrofa

Receptors in cell-cell communication lists:
NPFFR1: listed by ConnectomeDB2025; inferred from the human pair; PMID 23911743
NPFFR2: listed by ConnectomeDB2025; inferred from the human pair; PMID 23911743
PRLHR: listed by ConnectomeDB2025; inferred from the human pair; PMID 11030716, 9607765

Ligand: PRLH